Nitrogen metabolism in Candidatus Kinetoplastibacterium blastocrithidii (ex Strigomonas culicis)
Subsystem of Path2Models BMID000000142631, a genome-scale metabolic model of Candidatus Kinetoplastibacterium blastocrithidii (ex Strigomonas culicis). It holds 1 reaction and 1 gene.
The model assigns no subsystems; reactions are grouped by the KEGG pathway of their KEGG reaction, so a group may be only a fragment of its pathway. Arrows are two-way because the pipeline did not curate directions.

1. carbonate hydro-lyase (carbon-dioxide-forming), EC 1.6.5.4, 4.2.1.1
   H(+) + bicarbonate ⇌ CO(2) + H2O  (intracellular)
   Genes: CKBE_00240
   KEGG R00132, R10092